One subsystem of EMBL GEMs Streptomyces thermovulgaris NRRL B 12375, a genome-scale metabolic model of Streptomyces thermovulgaris NRRL B 12375: 7 reactions and 13 genes.
The model file names no subsystems; reactions are grouped by the subsystem or pathway that their identifiers have in BiGG, VMH, KEGG or MetaCyc, so a group may be only a fragment of its pathway.

1. Alanine racemase, EC 5.1.1.1
   L-Alanine <=> D-Alanine  (cytosol)
   Genes: WP_067397093.1

2. D-Amino acid dehydrogenase, EC 1.4.99.1
   D-Alanine + Flavin adenine dinucleotide oxidized + H2O => Flavin adenine dinucleotide reduced + Ammonium + Pyruvate  (cytosol)
   Genes: WP_086791906.1

3. L-alanine transaminase, EC 2.6.1.2
   2-Oxoglutarate + L-Alanine <=> L-Glutamate + Pyruvate  (cytosol)
   Genes: WP_067397269.1 or WP_067397633.1

4. Aspartate transaminase, EC 2.6.1.1
   2-Oxoglutarate + L-Aspartate <=> L-Glutamate + Oxaloacetate  (cytosol)
   Genes: WP_067390576.1 or WP_067397269.1 or WP_086792381.1 or WP_086792956.1 or WP_086793086.1 or WP_086793213.1

5. E L-alanine-alpha-keto acid aminotransferase, EC 2.6.1.12
   L-Alanine + Oxaloacetate <=> L-Aspartate + Pyruvate  (cytosol)
   Genes: WP_067390576.1

6. Asparagine synthase (glutamine-hydrolysing), EC 6.3.5.4
   L-Aspartate + ATP + L-Glutamine + H2O => AMP + L-Asparagine + L-Glutamate + H+ + Diphosphate  (cytosol)
   Genes: WP_067388618.1 or WP_067390917.1 or WP_086791241.1

7. L-aspartate oxidase, EC 1.4.3.2
   L-Aspartate + H2O + O2 => Hydrogen peroxide + Ammonium + Oxaloacetate  (cytosol)
   Genes: WP_086794437.1

Subsystem: Alanine and Aspartate Metabolism